Lactucaxanthin biosynthesis

Organism: Vigna angularis
Source: Plant Reactome R-VAN-1119492; GO: xanthophyll biosynthetic process (GO:0016123)

Inferred computationally, by protein orthology, from the curated rice pathway; names of forms and residue numbers follow that pathway's proteins.

Part of: Secondary metabolism

Steps in order:

1. epsilon-ring hydroxylase
epsilon-carotene + O2 + hydrogen donor -> epsilon,epsilon-carotene-3-diol + H2O + hydrogen acceptor
Location: cytosol
Catalysed by: LOC108326589
Leads to: step 2

2. epsilon-ring hydroxylase
epsilon,epsilon-carotene-3-diol + O2 + hydrogen donor -> lactucaxanthin + H2O + hydrogen acceptor
Location: cytosol
Catalysed by: LOC108326589

Members (1): LOC108326589